Organism: Rosa chinensis. Proteins placed by automatic annotation (unreviewed entries).

Sub-pathway: chorismate from D-erythrose 4-phosphate and phosphoenolpyruvate
Step 1 of 7: 3-deoxy-7-phosphoheptulonate synthase (EC 2.5.1.54). Genes: RchiOBHm_Chr7g0205781 (A0A2P6P905), RchiOBHm_Chr7g0243371 (A0A2P6PIR9), RchiOBHm_Chr5g0039991 (A0A2P6QCG6), RchiOBHm_Chr4g0406791 (A0A2P6QUG0), RchiOBHm_Chr2g0112721 (A0A2P6RQ92), RchiOBHm_Chr2g0119461 (A0A2P6RS18)
  D-erythrose 4-phosphate + phosphoenolpyruvate + H2O = 7-phospho-2-dehydro-3-deoxy-D-arabino-heptonate + phosphate [RHEA:14717]
Step 5 of 7: shikimate kinase (EC 2.7.1.71). Genes: RchiOBHm_Chr2g0116521 (A0A2P6RR94)
  shikimate + ATP = 3-phosphoshikimate + ADP + H(+) [RHEA:13121]
Step 6 of 7: 3-phosphoshikimate 1-carboxyvinyltransferase (EC 2.5.1.19). Genes: RchiOBHm_Chr1g0349971 (A0A2P6SFY3)
  3-phosphoshikimate + phosphoenolpyruvate = 5-O-(1-carboxyvinyl)-3-phosphoshikimate + phosphate [RHEA:21256]
Step 7 of 7: chorismate synthase (EC 4.2.3.5). Genes: RchiOBHm_Chr1g0363491 (A0A2P6SJH3)
  5-O-(1-carboxyvinyl)-3-phosphoshikimate = chorismate + phosphate [RHEA:21020]

Not placed at a step:
Other members. Genes: RchiOBHm_Chr3g0453141 (A0A2P6R6G3), RchiOBHm_Chr3g0453131 (A0A2P6R6H7), RchiOBHm_Chr2g0117991 (A0A2P6RRM8), RchiOBHm_Chr2g0118061 (A0A2P6RRN7)

Pathway: chorismate biosynthesis (metabolic intermediate biosynthesis) in Rosa chinensis.
